Organism: Bifidobacterium olomucense. Proteins placed by automatic annotation (unreviewed entries).

Sub-pathway: phenylpyruvate from prephenate
Step 1 of 1: prephenate dehydratase (EC 4.2.1.51). Genes: G1C97_0631 (A0A7Y0HWV3)
  prephenate + H(+) = 3-phenylpyruvate + CO2 + H2O [RHEA:21648]

Pathway: L-phenylalanine biosynthesis (amino-acid biosynthesis) in Bifidobacterium olomucense.
